# Teichoic acid biosynthesis - Borreliella kurtenbachii
KEGG pathway bku00552
Organism: Borreliella kurtenbachii (Prokaryotes > Bacteria > Spirochaetota > Borreliella)
The steps and any description are KEGG's general ones. This genome's genes are matched to them by orthology.
Only part of this genome's gene assignments is listed here.
Class: Metabolism > Glycan biosynthesis and metabolism

## Reactions
  di-trans,poly-cis-Undecaprenyl diphosphate => di-trans,poly-cis-Undecaprenyl phosphate. di-trans,poly-cis-Undecaprenyl diphosphate + H2O <=> di-trans,poly-cis-Undecaprenyl phosphate + Orthophosphate (R05627, EC 3.6.1.27). Catalysed by undecaprenyl-diphosphatase: QIA22_01850.
